Regulon: WRKY23 targets
Species: Arabidopsis thaliana
Database: PlantRegMap
Transcription factor gene: AT2G47260

Targets with a motif in open or footprinted chromatin (395):
2A6, ABCG42, ABCI12, ACO2, ACX1, ADR1-L1, AGD5, AHP5, ALAAT2, ALG10, ALPHA DOX2, AMY2, APT1, ARC5, ARF1, AT1G02030, AT1G02360, AT1G03030, AT1G04390, AT1G05020, AT1G05085, AT1G05575, AT1G05700, AT1G06620, AT1G10180,
AT1G10340, AT1G10745, AT1G12451, AT1G13470, AT1G13480, AT1G13485, AT1G17640, AT1G18335, AT1G19860, AT1G22330, AT1G23710, AT1G23840, AT1G29179, AT1G29600, AT1G31220, AT1G33610, AT1G35250, AT1G44020, AT1G48640, AT1G50180, AT1G51805, AT1G51850, AT1G51860, AT1G52200, AT1G53633,
AT1G53635, AT1G54355, AT1G56540, AT1G59570, AT1G59740, AT1G59910, AT1G59960, AT1G59970, AT1G63230, AT1G63860, AT1G65486, AT1G65850, AT1G66780, AT1G69450, AT1G70209, AT1G70810, AT1G72060, AT1G73970, AT1G74780, AT1G75710, AT1G76120, AT1G76970, AT1G77765, AT1G78190, AT1G80450,
AT2G01990, AT2G04090, AT2G04680, AT2G14878, AT2G17760, AT2G19790, AT2G20562, AT2G21550, AT2G21850, AT2G27590, AT2G27660, AT2G28120, AT2G28450, AT2G28460, AT2G28770, AT2G28940, AT2G30180, AT2G32220, AT2G33390, AT2G33780, AT2G35810, AT2G35910, AT2G37585, AT2G38410, AT2G39580,
AT2G40113, AT2G41160, AT2G42170, AT2G42390, AT2G45500, AT2G46160, AT2G46915, AT3G01202, AT3G01740, AT3G01820, AT3G01830, AT3G03000, AT3G03280, AT3G04854, AT3G05730, AT3G09480, AT3G09490, AT3G10250, AT3G11420, AT3G12650, AT3G13335, AT3G13500, AT3G13525, AT3G13950, AT3G14140,
AT3G14470, AT3G15357, AT3G18640, AT3G18930, AT3G19690, AT3G20380, AT3G22410, AT3G23175, AT3G25510, AT3G27416, AT3G27420, AT3G28480, AT3G28670, AT3G32047, AT3G43890, AT3G44400, AT3G46600, AT3G47050, AT3G47110, AT3G48570, AT3G48710, AT3G49400, AT3G49410, AT3G50210, AT3G50845,
AT3G50860, AT3G51440, AT3G51450, AT3G54440, AT3G54750, AT3G55410, AT3G55840, AT3G57480, AT3G57640, AT3G57700, AT3G58200, AT3G58600, AT3G58610, AT3G60180, AT3G61560, AT3G62120, AT3G62220, AT3G63360, AT4G00955, AT4G01090, AT4G01860, AT4G03260, AT4G03460, AT4G08360, AT4G08850,
AT4G11630, AT4G12010, AT4G13130, AT4G13180, AT4G15070, AT4G16162, AT4G16500, AT4G20000, AT4G20770, AT4G20930, AT4G21170, AT4G22530, AT4G22850, AT4G23460, AT4G23470, AT4G25740, AT4G25920, AT4G26550, AT4G26770, AT4G27852, AT4G32360, AT4G32870, AT4G34035, AT4G36660, AT5G03700,
AT5G05230, AT5G05330, AT5G06490, AT5G07360, AT5G08450, AT5G08460, AT5G09630, AT5G11250, AT5G14020, AT5G18210, AT5G18500, AT5G19750, AT5G22840, AT5G23340, AT5G24040, AT5G25010, AT5G25440, AT5G25450, AT5G25920, AT5G27010, AT5G27020, AT5G28830, AT5G37210, AT5G38610, AT5G39020,
AT5G40860, AT5G41170, AT5G42440, AT5G43100, AT5G43440, AT5G44920, AT5G47980, AT5G48175, AT5G49680, AT5G50890, AT5G51400, AT5G54850, AT5G54855, AT5G55131, AT5G55600, AT5G55610, AT5G57230, AT5G58720, AT5G59680, AT5G59990, AT5G63200, AT5G66240, AT5G66810, AT5G67220, ATB' GAMMA,
ATERDJ2B, ATMND1, ATSAC1B, ATSYTF, BBX13, BET9, BIA1, BPEp, BRIZ1, BSL1, BZIP49, CAM2, CAM3, CAT8, CAX4, CER2, CERK1, CHI, CHX17, CK1, ckl4, CNX5, CRK14, CRK34, CYCD2;1,
CYP704A2, CYP705A1, CYP705A12, CYP705A33, CYP705A6, CYP705A8, CYP71B2, CYP81D3, DABB1, DAF1, DFR, DREB2C, DTA4, EMB3127, EMB3137, ENGase85A, ENT1, ERF53, ERO1, ERO2, EXO70C2, FBW2, FCLY, FH8, FKF1,
FLA14, FRD3, FRU, FUR1, GAUT6, GER1, GER2, GLR1.3, GTR2, GUT2, HAC4, HAOX1, HR3, IIL1, IPK2a, IRX14-L, KAC1, LECRKA4.1, LSF1, LUL3, MAP65-2, MAPKKK14, MED6, MEE14, MEE16,
MEE39, MEK1, MIR157c, MPK2, mtACP2, NADP-ME4, NAK, NCS1, NHO1, NiaP, NodGS, NPR1, NPR4, NUDX27, OTP86, PA200, PDE334, PDE337, PDIL1-3, PEP7, PIP5K3, PLDGAMMA1, PLL5, PnsL2, POLA2,
PP2-B6, PROPEP3, PROT2, PSAD-2, PUM23, PUP8, PYD2, RCD1, RHS19, RIN4, RPM1, RTL1, SAP10, SCPL19, SCRL21, SDH2-3, SHM1, SK1, sks4, SKS6, SOG1, SUB1, SUT2, TAF6B, TI1,
TLP9, TO1, TOP3A, TPR1, U2.2, UCP3, UMAMIT37, UPS1, UPS5, UVR8, UXS6, VIK, WAKL2, WAKL4, WAVH2, WRKY19, WRKY7, YSL3, YSL8, ZIP8
